Pathway: Pyrimidine metabolism - Pseudoxanthomonas koreensis
KEGG pathway pkq00240
Organism: Pseudoxanthomonas koreensis (Prokaryotes > Bacteria > other Gammaproteobacteria > Pseudoxanthomonas)
The steps and any description are KEGG's general ones. This genome's genes are matched to them by orthology.
Only part of this genome's gene assignments is listed here.
Class: Metabolism > Nucleotide metabolism

## Pyrimidine deoxyribonucleotide biosynthesis, UDP => dTTP (module M00938, complete in this genome)
1) UDP => dUDP. Reaction R02018.
2) dUDP <=> dUTP. ATP + dUDP <=> ADP + dUTP (R02331, EC 2.7.4.6). Catalysed by nucleoside-diphosphate kinase: ndk (ACEJ41_06965).
3) dUTP => dUMP. dUTP + H2O <=> dUMP + Diphosphate (R02100, EC 3.6.1.23). Catalysed by dUTP diphosphatase: dut (ACEJ41_12245).
4) dUMP => dTMP. Reaction R02101 or R06613.
5) dTMP => dTDP. ATP + dTMP <=> ADP + dTDP (R02094, EC 2.7.4.9). Catalysed by dTMP kinase: tmk (ACEJ41_08260).
6) dTDP <=> dTTP. ATP + dTDP <=> ADP + dTTP (R02093, EC 2.7.4.6). Catalysed by nucleoside-diphosphate kinase: ndk.

## Pyrimidine ribonucleotide biosynthesis, UMP => UDP/UTP,CDP/CTP (module M00052, partly present)
1) UMP <=> UDP. ATP + UMP <=> ADP + UDP (R00158, EC 2.7.4.22). Catalysed by uridylate kinase: pyrH (ACEJ41_09005).
2) UDP <=> UTP. ATP + UDP <=> ADP + UTP (R00156, EC 2.7.4.6). Catalysed by nucleoside-diphosphate kinase: ndk.
3) UTP => CTP. Reaction R00571 or R00573.
4) CTP <=> CDP. ATP + CDP <=> ADP + CTP (R00570, EC 2.7.4.6). Catalysed by nucleoside-diphosphate kinase: ndk.

## Further reactions
- L-Glutamine => Carbamoyl phosphate. 2 ATP + L-Glutamine + HCO3- + H2O <=> 2 ADP + Orthophosphate + L-Glutamate + Carbamoyl phosphate (R00575, EC 6.3.5.5). Catalysed by carbamoyl-phosphate synthase large subunit: carB (ACEJ41_04835); carbamoyl-phosphate synthase small subunit: carA (ACEJ41_04830).
- Orotate + 5-Phospho-alpha-D-ribose 1-diphosphate <=> Orotidine 5'-phosphate. Orotidine 5'-phosphate + Diphosphate <=> Orotate + 5-Phospho-alpha-D-ribose 1-diphosphate (R01870, EC 2.4.2.10). Catalysed by orotate phosphoribosyltransferase: pyrE (ACEJ41_12230).
- Orotidine 5'-phosphate => UMP. Orotidine 5'-phosphate <=> UMP + CO2 (R00965, EC 4.1.1.23). Catalysed by orotidine-5'-phosphate decarboxylase: pyrF (ACEJ41_12530).
- UMP => Uridine. UMP + H2O <=> Uridine + Orthophosphate (R00963, EC 3.1.3.5). Catalysed by 5'-nucleotidase: ACEJ41_07125; 5'/3'-nucleotidase: surE (ACEJ41_02775).
- UMP => Uracil. UMP + H2O <=> Uracil + D-Ribose 5-phosphate (R12955, EC 3.2.2.10). Catalysed by pyrimidine/purine-5'-nucleotide nucleosidase: ppnN (ACEJ41_09770).
- dUMP => dUDP. ATP + dUMP <=> ADP + dUDP (R02098, EC 2.7.4.9). Catalysed by dTMP kinase: tmk.
- dUMP => Deoxyuridine. dUMP + H2O <=> Deoxyuridine + Orthophosphate (R02102, EC 3.1.3.5). Catalysed by 5'-nucleotidase: ACEJ41_07125; 5'/3'-nucleotidase: surE.
- dTMP => Thymidine. dTMP + H2O <=> Thymidine + Orthophosphate (R01569, EC 3.1.3.5). Catalysed by 5'-nucleotidase: ACEJ41_07125; 5'/3'-nucleotidase: surE.
- dTMP => Thymine. dTMP + H2O <=> Thymine + 2-Deoxy-D-ribose 1-phosphate (R12956, EC 3.2.2.10). Catalysed by pyrimidine/purine-5'-nucleotide nucleosidase: ppnN.
- dTTP => dTMP. dTTP + H2O <=> dTMP + Diphosphate (R11323, EC 3.6.1.9). Catalysed by nucleoside triphosphate diphosphatase: mazG (ACEJ41_10655).
- UTP => UMP. UTP + H2O <=> UMP + Diphosphate (R00662, EC 3.6.1.9). Catalysed by nucleoside triphosphate diphosphatase: mazG.
- CTP => CMP. CTP + H2O <=> CMP + Diphosphate (R00515, EC 3.6.1.9). Catalysed by nucleoside triphosphate diphosphatase: mazG.
- CMP => Cytosine. CMP + H2O <=> Cytosine + D-Ribose 5-phosphate (R00510, EC 3.2.2.10). Catalysed by pyrimidine/purine-5'-nucleotide nucleosidase: ppnN.
- CMP => Cytidine. CMP + H2O <=> Cytidine + Orthophosphate (R00511, EC 3.1.3.5). Catalysed by 5'-nucleotidase: ACEJ41_07125; 5'/3'-nucleotidase: surE.
- CMP <=> CDP. ATP + CMP <=> ADP + CDP (R00512, EC 2.7.4.25). Catalysed by CMP/dCMP kinase: cmk (ACEJ41_07020).
- dCDP <=> dCTP. ATP + dCDP <=> ADP + dCTP (R02326, EC 2.7.4.6). Catalysed by nucleoside-diphosphate kinase: ndk.
- dCMP => Deoxycytidine. dCMP + H2O <=> Deoxycytidine + Orthophosphate (R01664, EC 3.1.3.5). Catalysed by 5'-nucleotidase: ACEJ41_07125; 5'/3'-nucleotidase: surE.
- dCMP <=> dCDP. ATP + dCMP <=> ADP + dCDP (R01665, EC 2.7.4.25). Catalysed by CMP/dCMP kinase: cmk.
- 2'-Deoxy-5-hydroxymethylcytidine-5'-diphosphate => 2'-Deoxy-5-hydroxymethylcytidine-5'-triphosphate. 2'-Deoxy-5-hydroxymethylcytidine-5'-diphosphate + ATP <=> 2'-Deoxy-5-hydroxymethylcytidine-5'-triphosphate + ADP (R00139, EC 2.7.4.6). Catalysed by nucleoside-diphosphate kinase: ndk.
- dCTP => dUTP. dCTP + H2O <=> dUTP + Ammonia (R02325, EC 3.5.4.13). Catalysed by dCTP deaminase: dcd (ACEJ41_04585).
- 3'-UMP => Uridine. 3'-UMP + H2O <=> Uridine + Orthophosphate (R01877, EC 3.1.3.6). Catalysed by 5'/3'-nucleotidase: surE.
- 3'-CMP => Cytidine. 3'-CMP + H2O <=> Cytidine + Orthophosphate (R02370, EC 3.1.3.6). Catalysed by 5'/3'-nucleotidase: surE.

## Modules complete in this genome
- Pyrimidine deoxyribonucleotide biosynthesis, UDP => dTTP (M00938)
